Cofactor and Prosthetic Group Biosynthesis in synthetic bacterium JCVI-Syn3A
Subsystem of mmsyn_V5_bmb_sw_exnh3_06 (c-mayer/ECMproject), a genome-scale metabolic model of synthetic bacterium JCVI-Syn3A. It holds 4 reactions and 3 genes.
The model file names no subsystems; reactions are grouped by the subsystem or pathway that their identifiers have in BiGG, VMH, KEGG or MetaCyc, so a group may be only a fragment of its pathway.

1. Glutamyl-tRNA synthetase, EC 6.1.1, 6.1.1.17, 6.1.1.24
   ATP + L-Glutamate + tRNA(Glu) => AMP + L-Glutamyl-tRNA(Glu) + Diphosphate  (cytosol)
   Genes: MMSYN1_0126

2. NAD kinase, EC 2.7.1.23
   ATP + NAD+ => ADP + H+ + NADP+  (cytosol)
   Genes: MMSYN1_0259

3. Riboflavin kinase, EC 2.7.1.26
   ATP + Riboflavin => ADP + FMN + H+  (cytosol)
   Genes: MMSYN1_0291

4. FMN adenylyltransferase, EC 2.7.7.2
   ATP + FMN + H+ => FAD + Diphosphate  (cytosol)
   Genes: MMSYN1_0291